Pathway: Fluorobenzoate degradation - Pseudomonas trivialis
KEGG pathway ptv00364
Organism: Pseudomonas trivialis (Prokaryotes > Bacteria > other Gammaproteobacteria > Pseudomonas)
Projected from a reference pathway through KEGG orthologs, so not all of it need apply to this organism.
Class: Metabolism > Xenobiotics biodegradation and metabolism

[Reactions]
  3-Fluorocatechol => 2-Fluoro-cis,cis-muconate. 3-Fluorocatechol + Oxygen <=> 2-Fluoro-cis,cis-muconate (R08114, EC 1.13.11.1). Catalysed by catechol 1,2-dioxygenase: AA957_19050.
  4-Fluorocatechol => 3-Fluoro-cis,cis-muconate. 4-Fluorocatechol + Oxygen <=> 3-Fluoro-cis,cis-muconate (R08115, EC 1.13.11.1). Catalysed by catechol 1,2-dioxygenase: AA957_19050.
  3-Fluoro-cis,cis-muconate <=> 4-Fluoromuconolactone (R08116, EC 5.5.1.1). Catalysed by muconate cycloisomerase: AA957_19040.

[Compounds on the reference map, across all species]
Catechol; 2-Maleylacetate; 2-Chlorobenzoate; 2-Fluorobenzoate; 3-Fluorobenzoate; 4-Chlorobenzoate; 4-Fluorobenzoate; 4-Fluorobenzoyl-CoA; 4-Hydroxybenzoyl-CoA; 3,5-Dibromo-4-hydroxybenzoate; Bromoxynil; 4-Chlorobenzoyl-CoA; 2,4-Dichlorobenzoate; 2,4-Dichlorobenzoyl-CoA; Fluorobenzene; 3,5-Dibromo-4-hydroxybenzamide; 2,6-Dibromophenol; 2,6-Dibromohydroquinone; 2-Bromomaleylacetate; 3-Fluorocatechol; 4-Fluorocatechol; 3-Fluoro-cis,cis-muconate; 2-Fluoro-cis,cis-muconate; 4-Fluoromuconolactone; 5-Fluoromuconolactone; 3-Fluorocyclohexadiene-cis,cis-1,2-diol-1-carboxylate; 5-Fluorocyclohexadiene-cis,cis-1,2-diol-1-carboxylate; 4-Fluorocyclohexadiene-cis,cis-1,2-diol-1-carboxylate; 6-Fluorocyclohexadiene-cis,cis-1,2-diol-1-carboxylate; 2-Fluorocyclohexadiene-cis,cis-1,2-diol-1-carboxylate; 4-Fluorocyclohexadiene-cis,cis-1,2-diol; 1-Fluorocyclohexadiene-cis,cis-1,2-diol

[Related pathways]
  Benzoate degradation
